A KEGG organism pathway
Organism: Serratia sp. AS12 (Prokaryotes > Bacteria > Enterobacteria > Serratia)
The steps and any description are KEGG's general ones. This genome's genes are matched to them by orthology.

Reaction sequence 1:
Step 1: Hydroxyproline <=> cis-4-Hydroxy-D-proline (R03296, EC 5.1.1.8). Catalysed by 4-hydroxyproline epimerase: SerAS12_1787.
Step 2: cis-4-Hydroxy-D-proline => 1-Pyrroline-4-hydroxy-2-carboxylate. cis-4-Hydroxy-D-proline + Acceptor <=> 1-Pyrroline-4-hydroxy-2-carboxylate + Reduced acceptor (R11428, EC 1.5.99.-). Catalysed by D-hydroxyproline dehydrogenase subunit beta: SerAS12_1788; D-hydroxyproline dehydrogenase subunit alpha: SerAS12_1790; D-hydroxyproline dehydrogenase subunit gamma: SerAS12_1789.
Step 3: 1-Pyrroline-4-hydroxy-2-carboxylate => 2,5-Dioxopentanoate. 1-Pyrroline-4-hydroxy-2-carboxylate + H2O <=> 2,5-Dioxopentanoate + Ammonia (R02280, EC 3.5.4.22). Catalysed by 1-pyrroline-4-hydroxy-2-carboxylate deaminase: SerAS12_1785.
Step 4: 2,5-Dioxopentanoate => 2-Oxoglutarate. 2,5-Dioxopentanoate + NADP+ + H2O <=> 2-Oxoglutarate + NADPH + H+ (R00264, EC 1.2.1.26). Catalysed by 2,5-dioxopentanoate dehydrogenase: SerAS12_1784.

Further reactions:
L-Arginine <=> D-Arginine (R00567, EC 5.1.1.10). Catalysed by amino-acid racemase: SerAS12_3603.
L-Alanine <=> D-Alanine (R00401, EC 5.1.1.1). Catalysed by alanine racemase: SerAS12_2780, SerAS12_4554.
D-Alanine => D-Alanyl-D-alanine. ATP + 2 D-Alanine <=> ADP + Orthophosphate + D-Alanyl-D-alanine (R01150, EC 6.3.2.4). Catalysed by D-alanine-D-alanine ligase: SerAS12_0697, SerAS12_1336.
L-Glutamine <=> D-Glutamine (R00579, EC 5.1.1.10). Catalysed by amino-acid racemase: SerAS12_3603.
D-Glutamine => D-Glutamate. D-Glutamine + H2O <=> D-Glutamate + Ammonia (R01579, EC 3.5.1.2). Catalysed by glutaminase: SerAS12_4243.
D-Glutamate => UDP-N-acetylmuramoyl-L-alanyl-D-glutamate. ATP + UDP-N-acetylmuramoyl-L-alanine + D-Glutamate <=> ADP + Orthophosphate + UDP-N-acetylmuramoyl-L-alanyl-D-glutamate (R02783, EC 6.3.2.9). Catalysed by UDP-N-acetylmuramoylalanine--D-glutamate ligase: SerAS12_0693.
N-Acetyl-D-glutamate <=> N-Acetyl-L-glutamate (R13097, EC 5.1.1.25). Catalysed by L-Ala-D/L-Glu epimerase / N-acetyl-D-glutamate racemase: SerAS12_2612.
L-Glutamate <=> D-Glutamate (R00260, EC 5.1.1.3). Catalysed by glutamate racemase: SerAS12_4864.
L-Serine <=> D-Serine (R00589, EC 5.1.1.10). Catalysed by amino-acid racemase: SerAS12_3603.
D-Serine <=> Pyruvate. D-Serine <=> Pyruvate + Ammonia (R00221, EC 4.3.1.18). Catalysed by D-serine dehydratase: SerAS12_2500.
L-Ornithine <=> D-Ornithine (R00672, EC 5.1.1.10). Catalysed by amino-acid racemase: SerAS12_3603.
D-Phenylalanine => Phenylpyruvate. D-Phenylalanine + H2O + Quinone <=> Phenylpyruvate + Ammonia + Hydroquinone (R01374, EC 1.4.5.1). Catalysed by D-amino-acid dehydrogenase: SerAS12_2781.
L-Cysteine <=> D-Cysteine (R00903, EC 5.1.1.10). Catalysed by amino-acid racemase: SerAS12_3603.
D-Cysteine => Pyruvate. D-Cysteine + H2O <=> Hydrogen sulfide + Ammonia + Pyruvate (R01874, EC 4.4.1.15). Catalysed by D-cysteine desulfhydrase: SerAS12_3019.
LL-2,6-Diaminoheptanedioate <=> meso-2,6-Diaminoheptanedioate (R02735, EC 5.1.1.7). Catalysed by diaminopimelate epimerase: SerAS12_0143, SerAS12_1367.
meso-2,6-Diaminoheptanedioate => L-Lysine. meso-2,6-Diaminoheptanedioate <=> L-Lysine + CO2 (R00451, EC 4.1.1.20). Catalysed by diaminopimelate decarboxylase: SerAS12_4026.
L-Lysine <=> D-Lysine (R00460, EC 5.1.1.10). Catalysed by amino-acid racemase: SerAS12_3603.

Compounds on the reference map, across all species:
Pyruvate; L-Glutamate; 2-Oxoglutarate; Oxaloacetate; Glycine; L-Alanine; L-Lysine; L-Aspartate; L-Arginine; L-Glutamine; L-Serine; L-Methionine; L-Ornithine; L-Phenylalanine; Acetaldehyde; L-Cysteine; D-Alanine; Putrescine; L-Histidine; L-Proline; Phenylpyruvate; L-Threonine; D-Glutamate; D-Aspartate; 5-Aminopentanoate; 2,5-Dioxopentanoate; D-Ornithine; N-Acetyl-L-glutamate; LL-2,6-Diaminoheptanedioate; meso-2,6-Diaminoheptanedioate; UDP-N-acetylmuramoyl-L-alanyl-D-glutamate; D-Lysine; D-Serine; D-Proline; D-Arginine; D-Cysteine; D-Glutamine; D-Threonine; D-Methionine; D-Alanyl-D-alanine; 5-Amino-2-oxopentanoic acid; Hydroxyproline; 4-Methylthio-2-oxobutanoic acid; Bacitracin; Cadaverine; D-Lombricine; 5-Oxo-D-proline; D-Phenylalanine; N-Phospho-D-lombricine; 6-Amino-2-oxohexanoate; 2-Amino-4-oxopentanoic acid; cis-4-Hydroxy-D-proline; 1-Pyrroline-2-carboxylate; 5-Guanidino-2-oxopentanoate; 5-D-Glutamyl-D-glutamyl-peptide; (2R,4S)-2,4-Diaminopentanoate; O-D-Alanyl-poly(ribitol phosphate); 1-Pyrroline-4-hydroxy-2-carboxylate; D-Alanyl-alanyl-poly(glycerolphosphate); (2R,5S)-2,5-Diaminohexanoate; N-Acetyl-D-phenylalanine; 2-Amino-5-oxohexanoate; Linatine; 2-Oxo-4-hydroxy-5-aminovalerate; Pyrrole-2-carboxylate; D-Histidine; Staphylopine; (2S)-2-Amino-4-{[(1R)-1-carboxy-2-(1H-imidazol-4-yl)ethyl]amino}butanoate; N-Acetyl-D-glutamate

The pathway described above: D-Amino acid metabolism - Serratia sp. AS12
KEGG pathway srs00470
Class: Metabolism > Metabolism of other amino acids

Modules complete in this genome:
Hydroxyproline degradation, trans-4-hydroxy-L-proline => 2-oxoglutarate (M00948)

Related pathways:
Glycolysis / Gluconeogenesis; Citrate cycle (TCA cycle); Alanine, aspartate and glutamate metabolism; Glycine, serine and threonine metabolism; Cysteine and methionine metabolism; Lysine biosynthesis; Lysine degradation; Arginine and proline metabolism; Histidine metabolism; Phenylalanine metabolism; Peptidoglycan biosynthesis; Pyruvate metabolism
